Pathway: Viral life cycle - HIV-1 - Burkholderia mallei NCTC 10247
KEGG pathway bmn03250
Organism: Burkholderia mallei NCTC 10247 (Prokaryotes > Bacteria > Betaproteobacteria > Burkholderia)
Derived from the reference map by orthology, which does not show that the pathway is active here.
Class: Genetic Information Processing > Information processing in viruses

Genes:
- ppiA (BMA10247_1434): peptidyl-prolyl cis-trans isomerase A [K03767; EC 5.2.1.8]
